Pathway: Polyketide sugar unit biosynthesis - Sphingobacterium bambusae
KEGG pathway sbam00523
Organism: Sphingobacterium bambusae (Prokaryotes > Bacteria > Bacteroidota > Sphingobacterium)
Derived from the reference map by orthology, which does not show that the pathway is active here.
Class: Metabolism > Metabolism of terpenoids and polyketides

## dTDP-L-Rha biosynthesis, Glc-1P => dTDP-L-Rha (module M00793, complete in this genome)
1. D-Glucose 1-phosphate => dTDP-glucose. dTTP + D-Glucose 1-phosphate <=> Diphosphate + dTDP-glucose (R02328, EC 2.7.7.24). Catalysed by glucose-1-phosphate thymidylyltransferase: rfbA (SCB77_12835).
2. dTDP-glucose => dTDP-4-oxo-6-deoxy-D-glucose. dTDP-glucose <=> dTDP-4-oxo-6-deoxy-D-glucose + H2O (R06513, EC 4.2.1.46). Catalysed by dTDP-glucose 4,6-dehydratase: rfbB (SCB77_12820), SCB77_13780.
3. dTDP-4-oxo-6-deoxy-D-glucose <=> dTDP-4-dehydro-beta-L-rhamnose (R06514, EC 5.1.3.13). Catalysed by dTDP-4-dehydrorhamnose 3,5-epimerase: rfbC (SCB77_12825).
4. dTDP-4-dehydro-beta-L-rhamnose => dTDP-L-rhamnose. dTDP-L-rhamnose + NADP+ <=> dTDP-4-dehydro-beta-L-rhamnose + NADPH + H+ (R02777, EC 1.1.1.133). Catalysed by dTDP-4-dehydrorhamnose reductase: SCB77_07690, rfbD (SCB77_12830).

## Compounds on the reference map, across all species
D-Glucose 1-phosphate; dTDP-4-dehydro-beta-L-rhamnose; dTDP-glucose; dTDP-6-deoxy-beta-L-talose; dTDP-L-rhamnose; dTDP-4-amino-4,6-dideoxy-D-glucose; dTDP-D-glucuronate; dTDP-3,4-dioxo-2,6-dideoxy-D-glucose; dTDP-D-fucose; dTDP-4-dimethylamino-4,6-dideoxy-5-C-methyl-D-allose; dTDP-4-oxo-5-C-methyl-L-rhamnose; dTDP-4-amino-4,6-dideoxy-5-C-methyl-D-allose; dTDP-4-oxo-6-deoxy-D-glucose; dTDP-3-oxo-6-deoxy-D-glucose; dTDP-3-oxo-4,6-dideoxy-D-glucose; dTDP-3-amino-3,4,6-trideoxy-D-glucose; dTDP-D-desosamine; dTDP-6-deoxy-D-allose; dTDP-3-methyl-4-oxo-2,6-dideoxy-L-allose; dTDP-L-mycarose; Maltol; dTDP-L-megosamine; dTDP-L-olivose; dTDP-L-oleandrose; dTDP-4-oxo-2,6-dideoxy-D-glucose; dTDP-3-amino-3,6-dideoxy-D-glucose; dTDP-4-oxo-6-deoxy-D-allose; dTDP-4-oxo-2,6-dideoxy-L-mannose; dTDP-4-oxo-2,6-dideoxy-D-allose; dTDP-D-mycaminose; dTDP-3-amino-2,3,6-trideoxy-4-keto-D-glucose; dTDP-5-dimethyl-L-lyxose; dTDP-3-oxo-2,6-dideoxy-D-glucose; dTDP-2,6-dideoxy-D-kanosamine; dTDP-D-angolosamine; dTDP-4-oxo-2,3,6-trideoxy-D-glucose; dTDP-4-amino-2,3,4,6-tetradeoxy-D-glucose; dTDP-D-forosamine; dTDP-3-methyl-4-oxo-2,6-dideoxy-D-glucose; dTDP-3-amino-3,6-dideoxy-alpha-D-galactopyranose; dTDP-3-dimethylamino-3,6-dideoxy-alpha-D-galactopyranose; dTDP-3-dehydro-6-deoxy-alpha-D-galactopyranose; dTDP-3-acetamido-3,6-dideoxy-alpha-D-galactopyranose; dTDP-alpha-D-fucofuranose; dTDP-3-O-methyl-4-oxo-2,6-dideoxy-L-mannose; dTDP-3-N,N-dimethylamino-2,3,6-trideoxy-4-keto-D-glucose; dTDP-3-N,N-dimethylamino-4-oxo-2,3,6-trideoxy-L-allose; dTDP-4-hydroxyamino-4,6-dideoxy-alpha-D-glucose; dTDP-4-deoxy-4-thio-alpha-D-digitoxose; dTDP-3-O-methyl-beta-L-rhamnose; dTDP-4-oxo-alpha-D-xylose; dTDP-4-oxo-2-deoxy-alpha-D-pentos-2-ene; dTDP-4-oxo-2-deoxy-beta-L-xylose; dTDP-4-amino-2,4-dideoxy-beta-L-xylose; dTDP-4-methylamino-2,4-dideoxy-beta-L-xylose; dTDP-4-ethylamino-3-O-methyl-2,4-dideoxy-L-threo-pentopyranose; dTDP-3-methyl-4-oxo-alpha-D-ribopyranose; dTDP-madurosamine

## Modules complete in this genome
  dTDP-L-Rha biosynthesis, Glc-1P => dTDP-L-Rha (M00793)

## Related pathways
  Novobiocin biosynthesis; Amino sugar and nucleotide sugar metabolism; Streptomycin biosynthesis
